Organism: Lolium perenne
Source: MapMan bin assignment (PLAZA 5.0)

Phosphoribosyldiphosphate 5-amidotransferase (2):
V3.Lp_chr1_0G16380 V3.Lp_chr3_0G20616

Adenylosuccinate synthase (2):
V3.Lp_chr4_0G7526 V3.Lp_chr4_0G25440

Glycinamide synthetase (2):
V3.Lp_chr3_0G8102, V3.Lp_chr4_0G10854

Glycinamide transformylase (2):
V3.Lp_chr4_0G1068, V3.Lp_chr7_0.1G3526

Formylglycinamidine synthase (2):
V3.Lp_chr2_0G14952, V3.Lp_chr1_0G8476

Aminoimidazole synthase (2):
V3.Lp_chr6_0G18112, V3.Lp_chr4_0G2168

Aminoimidazole carboxylase (1):
V3.Lp_chr3_0G8038

N-succinyl 5-aminoimidazole-4-carboxamide synthase (1):
V3.Lp_chr5_0G14652

Adenylosuccinate lyase (1):
V3.Lp_chr4_0G21728

Bifunctional 5-aminoimidazole-4-carboxamide transformylase and IMP cyclohydrolase (1):
V3.Lp_chr7_0.1G7274

MapMan bin: Nucleotide metabolism > purines > ribonucleotide (RN) anabolism
Identifier: 6.1.1
Parent bin: Nucleotide metabolism > purines
Child terms with annotated genes: Nucleotide metabolism > purines > ribonucleotide (RN) anabolism > phosphoribosyldiphosphate 5-amidotransferase (2); Nucleotide metabolism > purines > ribonucleotide (RN) anabolism > adenylosuccinate synthase (2); Nucleotide metabolism > purines > ribonucleotide (RN) anabolism > glycinamide RN synthetase (GARS) (2); Nucleotide metabolism > purines > ribonucleotide (RN) anabolism > glycinamide RN transformylase (2); Nucleotide metabolism > purines > ribonucleotide (RN) anabolism > formylglycinamidine RN synthase (2); Nucleotide metabolism > purines > ribonucleotide (RN) anabolism > aminoimidazole RN synthase (2); Nucleotide metabolism > purines > ribonucleotide (RN) anabolism > aminoimidazole RN carboxylase (1); Nucleotide metabolism > purines > ribonucleotide (RN) anabolism > N-succinyl 5-aminoimidazole-4-carboxamide RN synthase (1); Nucleotide metabolism > purines > ribonucleotide (RN) anabolism > adenylosuccinate lyase (1); Nucleotide metabolism > purines > ribonucleotide (RN) anabolism > bifunctional 5-aminoimidazole-4-carboxamide RN transformylase and IMP cyclohydrolase (1)
